glutathione redox reactions I

Organism: Oryza sativa japonica Nipponbare
Source: RiceCyc 3.0 (computationally predicted pathway/genome database)

Reactions in order:
1. H2O2 + 2 glutathione => glutathione disulfide + 2 H2O (EC 1.11.1.9; GLUTATHIONE-PEROXIDASE-RXN)
   enzyme: glutathione peroxidase, encoded by LOC_Os06g08670.1 (LOC_OS06G08670.1), LOC_Os04g46960.1 (LOC_OS04G46960.1), LOC_Os03g24380.1 (LOC_OS03G24380.1), LOC_Os02g44500.1 (LOC_OS02G44500.1), LOC_Os11g18170.1 (LOC_OS11G18170.1)
   follows step 3
2. 2 glutathione + a lipid hydroperoxide => glutathione disulfide + lipid + 2 H2O (EC 1.11.1.12; 1.11.1.12-RXN)
   no enzyme is linked to this step in the database
   follows step 3
3. glutathione disulfide + NADPH + H+ => 2 glutathione + NADP+ (EC 1.8.1.7; GLUTATHIONE-REDUCT-NADPH-RXN)
   enzyme: glutathione-disulfide reductase, encoded by LOC_Os03g06740.1 (LOC_OS03G06740.1)
   enzyme: thioredoxin-disulfide reductase, encoded by LOC_Os02g56850.1 (LOC_OS02G56850.1)
   follows step 1

Genes (7): LOC_Os06g08670.1, LOC_Os04g46960.1, LOC_Os03g24380.1, LOC_Os02g44500.1, LOC_Os11g18170.1, LOC_Os03g06740.1, LOC_Os02g56850.1

Identifier: PWY-4081
Pathway class: Reductant Biosynthesis
Expected taxonomic range: Bacteria; Eukaryota
Evidence: computational
